Secondary metabolism > phenolics > flavonoid biosynthesis > dihydroflavonols
Aquilegia oxysepala, MapMan bin assignment (PLAZA 5.0)

Identifier: 9.2.2.5
Parent bin: Secondary metabolism > phenolics > flavonoid biosynthesis
Child terms with annotated genes: Secondary metabolism > phenolics > flavonoid biosynthesis > dihydroflavonols > flavonoid 3'-hydroxylase (1); Secondary metabolism > phenolics > flavonoid biosynthesis > dihydroflavonols > flavonoid 3',5'-hydroxylase (1); Secondary metabolism > phenolics > flavonoid biosynthesis > dihydroflavonols > flavanone 3-hydroxylase (1)

Secondary metabolism > phenolics > flavonoid biosynthesis > dihydroflavonols > flavonoid 3'-hydroxylase (1):
Aqoxy3G03620_Aqoxy3G03621

Secondary metabolism > phenolics > flavonoid biosynthesis > dihydroflavonols > flavonoid 3',5'-hydroxylase (1):
Aqoxy4G02768

Secondary metabolism > phenolics > flavonoid biosynthesis > dihydroflavonols > flavanone 3-hydroxylase (1):
Aqoxy2G02048
